MapMan bin: Cell cycle organisation > DNA replication > elongation > DNA-tracking platform > PCNA sliding clamp loader complex > component RFC2
Species: Beta vulgaris
Database: MapMan bin assignment (PLAZA 5.0)
Identifier: 13.2.3.4.2.2
Parent bin: Cell cycle organisation > DNA replication > elongation > DNA-tracking platform > PCNA sliding clamp loader complex

Genes assigned to this bin (1):
- EL10Ac5g12744
